Propanoyl-CoA degradation in Pan troglodytes

Class: Metabolic intermediate metabolism. Proteins placed by automatic annotation (unreviewed entries).

Sub-pathway: succinyl-CoA from propanoyl-CoA
Step 1 of 3: propionyl-CoA carboxylase (EC 6.4.1.3). Genes: PCCA (H2Q7R4)
  propanoyl-CoA + hydrogencarbonate + ATP = (S)-methylmalonyl-CoA + ADP + phosphate + H(+) [RHEA:23720]
  butanoyl-CoA + hydrogencarbonate + ATP = (2S)-ethylmalonyl-CoA + ADP + phosphate + H(+) [RHEA:59520]

Not placed at a step:
Other members. Genes: PCCA (A0ACM8R564)
